Organism: Klebsiella pneumoniae IS43. Proteins placed by automatic annotation (unreviewed entries).

Sub-pathway: L-seryl-tRNA(Sec) from L-serine and tRNA(Sec)
Step 1 of 1: serine--tRNA ligase (EC 6.1.1.11). Genes: serS (W1DCW5)
  tRNA(Ser) + L-serine + ATP = L-seryl-tRNA(Ser) + AMP + diphosphate + H(+) [RHEA:12292]
  tRNA(Sec) + L-serine + ATP = L-seryl-tRNA(Sec) + AMP + diphosphate + H(+) [RHEA:42580]

Pathway: selenocysteinyl-tRNA(Sec) biosynthesis (aminoacyl-trna biosynthesis) in Klebsiella pneumoniae IS43.
